Pathway: Biosynthesis of unsaturated fatty acids - Dokdonia donghaensis
KEGG pathway ddo01040
Organism: Dokdonia donghaensis (Prokaryotes > Bacteria > Bacteroidota > Dokdonia)
The steps and any description are KEGG's general ones. This genome's genes are matched to them by orthology.
Class: Metabolism > Lipid metabolism

Reactions
- Stearoyl-CoA => Oleoyl-CoA. Stearoyl-CoA + 2 Ferrocytochrome b5 + Oxygen + 2 H+ <=> Oleoyl-CoA + 2 Ferricytochrome b5 + 2 H2O (R02222, EC 1.14.19.1). Catalysed by stearoyl-CoA desaturase (Delta-9 desaturase): I597_2137.
- Palmitoyl-CoA => Palmitoleoyl-CoA. Palmitoyl-CoA + 2 Ferrocytochrome b5 + Oxygen + 2 H+ <=> Palmitoleoyl-CoA + 2 Ferricytochrome b5 + 2 H2O (R12173, EC 1.14.19.1). Catalysed by stearoyl-CoA desaturase (Delta-9 desaturase): I597_2137.
